L-homocysteine biosynthesis in Tetradesmus obliquus

Class: Amino-acid biosynthesis. Proteins placed by automatic annotation (unreviewed entries).

Sub-pathway: L-homocysteine from S-adenosyl-L-homocysteine
Step 1 of 1: adenosylhomocysteinase (EC 3.13.2.1). Genes: BQ4739_LOCUS8518 (A0A383VSI1)
  S-adenosyl-L-homocysteine + H2O = L-homocysteine + adenosine [RHEA:21708]
